Ascorbate and aldarate metabolism - Pseudodesulfovibrio nedwellii
KEGG pathway pnw00053
Organism: Pseudodesulfovibrio nedwellii (Prokaryotes > Bacteria > Thermodesulfobacteriota > Pseudodesulfovibrio)
Projected from a reference pathway through KEGG orthologs, so not all of it need apply to this organism.
Class: Metabolism > Carbohydrate metabolism

UDP-GlcA/GalA biosynthesis, UDP-Glc => UDP-GlcA => UDP-GalA (module M00999, complete in this genome)
1. UDP-glucose => UDP-glucuronate. UDP-glucose + H2O + 2 NAD+ <=> UDP-glucuronate + 2 NADH + 2 H+ (R00286, EC 1.1.1.22). Catalysed by UDPglucose 6-dehydrogenase: ugd (SYK_04420).
2. UDP-glucuronate <=> UDP-D-galacturonate (R01385, EC 5.1.3.6). Catalysed by UDP-glucuronate 4-epimerase: SYK_23130.

Further reactions
  D-Glucuronate <=> L-Gulonate. L-Gulonate + NADP+ <=> D-Glucuronate + NADPH + H+ (R01481, EC 1.1.1.2). Catalysed by alcohol dehydrogenase (NADP+): SYK_15770.

Modules complete in this genome
  UDP-GlcA/GalA biosynthesis, UDP-Glc => UDP-GlcA => UDP-GalA (M00999)
